Histidine biosynthesis in Candidatus Neptunochlamydia REUL1

Genome GCF_963457595.1 (Chlamydiota); 1 of 11 orthologous groups present.

- PrsA, Phosphoribosylpyrophosphate synthetase (COG0462; EC 2.7.6.1): R2I63_RS07860 (WP_316356478.1, 310 aa)
Not found in this genome: HisG (COG0040), HisI2 (COG0140), HisI1 (COG0139), HisA (COG0106), HisF (COG0107), HisH (COG0118), HisB2 (COG0131), HisB1/GmhB (COG0241), HIS2 (COG1387), HisD (COG0141)
